L-serine biosynthesis in Triticum aestivum

Class: Amino-acid biosynthesis. Proteins placed by automatic annotation (unreviewed entries).

Sub-pathway: L-serine from 3-phospho-D-glycerate
Step 1 of 3: phosphoglycerate dehydrogenase (EC 1.1.1.95). Genes: LOC123052547 (A0A3B5Y1H1), LOC123128760 (A0A3B5YY30), LOC123181697 (A0A3B5ZV87), TraesCS2A02G508900 (A0A3B6B623), LOC123060717 (A0A3B6ED08), LOC123149377 (A0A3B6RNB7), LOC123159608 (A0A3B6SN51), LOC123166656 (A0A3B6TR15)
  (2R)-3-phosphoglycerate + NAD(+) = 3-phosphooxypyruvate + NADH + H(+) [RHEA:12641]
Step 2 of 3: phosphoserine transaminase (EC 2.6.1.52). Genes: LOC123084884 (A0A3B6HRZ3), LOC123093205 (A0A3B6IUL2), LOC123098468 (A0A3B6JL41)
  O-phospho-L-serine + 2-oxoglutarate = 3-phosphooxypyruvate + L-glutamate [RHEA:14329]
  4-(phosphooxy)-L-threonine + 2-oxoglutarate = (R)-3-hydroxy-2-oxo-4-phosphooxybutanoate + L-glutamate [RHEA:16573]
Step 3 of 3: phosphoserine phosphatase (EC 3.1.3.3). Genes: LOC123048926 (W5C5L5), LOC123187801 (A0A3B6AT78), LOC123160685 (A0A3B6RFC6), TraesCS7B02G073600 (A0A3B6SFG1), LOC123168806 (A0A3B6TFJ4)
  O-phospho-L-serine + H2O = L-serine + phosphate [RHEA:21208]
